Organism: Zea mays
Source: MapMan bin assignment (MapMan store resource 537)

Genes assigned to this bin (5):
LOC100193970, LOC103626484, LOC103629289, LOC103629795, LOC103641968

MapMan bin: RNA processing > mRNA silencing > miRNA pathway > RNA-induced silencing complex (RISC) assembly and export > miRNA recruiting factor (AGO1/AGO10)
Identifier: 16.5.2.2.1
Parent bin: RNA processing > mRNA silencing > miRNA pathway > RNA-induced silencing complex (RISC) assembly and export
